MapMan bin: Cell cycle organisation > DNA replication > elongation > DNA-tracking platform > PCNA sliding clamp loader complex > component RFC2
Species: Lotus japonicus
Database: MapMan bin assignment (PLAZA 5.0)
Identifier: 13.2.3.4.2.2
Parent bin: Cell cycle organisation > DNA replication > elongation > DNA-tracking platform > PCNA sliding clamp loader complex

Genes assigned to this bin (1):
- Lj4g0008217
